Organism: Petunia axillaris
Source: PlantRegMap (part 4 of 8)
Method: promoter scan with the factor's binding motif, no further support

Genes with the motif in their promoter, continued:
Peaxi162Scf00253g00131, Peaxi162Scf00362g01132, Peaxi162Scf00015g00261, Peaxi162Scf00102g01229, Peaxi162Scf00529g00079, Peaxi162Scf00362g01044, Peaxi162Scf00226g00411, Peaxi162Scf00003g00322, Peaxi162Scf00589g00417, Peaxi162Scf00545g00213, Peaxi162Scf00132g00240, Peaxi162Scf00135g01111, Peaxi162Scf00332g00428, Peaxi162Scf00362g00830, Peaxi162Scf00256g00028, Peaxi162Scf00519g00510, Peaxi162Scf00342g00932, Peaxi162Scf00045g00167, Peaxi162Scf00363g00033, Peaxi162Scf00015g00043, Peaxi162Scf00040g00620, Peaxi162Scf00121g00101, Peaxi162Scf00016g03341, Peaxi162Scf00345t00061, Peaxi162Scf00161g00158,
Peaxi162Scf01261g00128, Peaxi162Scf00218g00312, Peaxi162Scf00105g00025, Peaxi162Scf00363g00733, Peaxi162Scf00692g00013, Peaxi162Scf00066g01518, Peaxi162Scf00003g04125, Peaxi162Scf00343g00059, Peaxi162Scf00685g00016, Peaxi162Scf00339g00004, Peaxi162Scf00536g00915, Peaxi162Scf00466g00012, Peaxi162Scf00351g01011, Peaxi162Scf00098g01535, Peaxi162Scf00150g01616, Peaxi162Scf00406g00023, Peaxi162Scf00740g00225, Peaxi162Scf00924g00013, Peaxi162Scf00474g00062, Peaxi162Scf00786g00442, Peaxi162Scf00351g00321, Peaxi162Scf00449g00212, Peaxi162Scf00435g01013, Peaxi162Scf01205g00173, Peaxi162Scf01128g00001,
Peaxi162Scf00075g00102, Peaxi162Scf00066g00314, Peaxi162Scf00706g00123, Peaxi162Scf00003g05368, Peaxi162Scf00048g00815, Peaxi162Scf00817g00123, Peaxi162Scf00004g02328, Peaxi162Scf00386g00010, Peaxi162Scf00009g02721, Peaxi162Scf00006g02411, Peaxi162Scf00786g00328, Peaxi162Scf00078g00338, Peaxi162Scf00179g00622, Peaxi162Scf00170g00063, Peaxi162Scf00451g00046, Peaxi162Scf00384g00069, Peaxi162Scf00185g00131, Peaxi162Scf02135g00022, Peaxi162Scf00020g00154, Peaxi162Scf00125g01321, Peaxi162Scf00036g00182, Peaxi162Scf00700g00067, Peaxi162Scf00128g00217, Peaxi162Scf00174g01117, Peaxi162Scf00297g00712,
Peaxi162Scf00569g00016, Peaxi162Scf00167g00138, Peaxi162Scf00620g00417, Peaxi162Scf00258g00621, Peaxi162Scf00229g01118, Peaxi162Scf00451g00326, Peaxi162Scf00164g00414, Peaxi162Scf00544g00016, Peaxi162Scf01530g00032, Peaxi162Scf00700g00723, Peaxi162Scf00149g01016, Peaxi162Scf00015g00005, Peaxi162Scf00342t00522, Peaxi162Scf00011g01724, Peaxi162Scf00061g00915, Peaxi162Scf00038g02631, Peaxi162Scf00285g00049, Peaxi162Scf00367g00010, Peaxi162Scf00412g00029, Peaxi162Scf00238g00046, Peaxi162Scf00011g00034, Peaxi162Scf00710g00415, Peaxi162Scf00445g00614, Peaxi162Scf00045g00010, Peaxi162Scf00473g00218,
Peaxi162Scf00119g00722, Peaxi162Scf00338g00013, Peaxi162Scf00135g00017, Peaxi162Scf00595g00112, Peaxi162Scf00991t00032, Peaxi162Scf00245g01315, Peaxi162Scf00692g00520, Peaxi162Scf00021g02316, Peaxi162Scf00038g00154, Peaxi162Scf00055g00073, Peaxi162Scf00345g01029, Peaxi162Scf01558g00012, Peaxi162Scf00355g00021, Peaxi162Scf00050g02022, Peaxi162Scf00126g00321, Peaxi162Scf00015g02515, Peaxi162Scf00328g00723, Peaxi162Scf00241g00113, Peaxi162Scf00107g01914, Peaxi162Scf00016g01538, Peaxi162Scf00121g00213, Peaxi162Scf00242g00913, Peaxi162Scf00373g00139, Peaxi162Scf00376g00325, Peaxi162Scf00071g01140,
Peaxi162Scf00485g00052, Peaxi162Scf01112g00131, Peaxi162Scf00392g00419, Peaxi162Scf00166g00411, Peaxi162Scf00683t00041, Peaxi162Scf00008g03716, Peaxi162Scf00681g00001, Peaxi162Scf01189g00009, Peaxi162Scf00700g00732, Peaxi162Scf00204g00057, Peaxi162Scf00130g00716, Peaxi162Scf00254g00104, Peaxi162Scf00021g00232, Peaxi162Scf00367g00015, Peaxi162Scf00007g00127, Peaxi162Scf00435g00076, Peaxi162Scf01337g00023, Peaxi162Scf00108g00911, Peaxi162Scf00024g00315, Peaxi162Scf00109g00116, Peaxi162Scf00048g00071, Peaxi162Scf00134g00010, Peaxi162Scf00156g00215, Peaxi162Scf00008g03415, Peaxi162Scf00065g01123,
Peaxi162Scf00089g01135, Peaxi162Scf00000t00712, Peaxi162Scf00021g01715, Peaxi162Scf00003g05365, Peaxi162Scf00016g00288, Peaxi162Scf00007g00638, Peaxi162Scf00003g00154, Peaxi162Scf00106g01117, Peaxi162Scf00586g00057, Peaxi162Scf00851g00031, Peaxi162Scf00029g00165, Peaxi162Scf00155g00134, Peaxi162Scf00066g01631, Peaxi162Scf00815g00352, Peaxi162Scf00485g00032, Peaxi162Scf00107g02028, Peaxi162Scf00443g00001, Peaxi162Scf01205g00165, Peaxi162Scf01012g00013, Peaxi162Scf00449g00313, Peaxi162Scf00037t00121, Peaxi162Scf00020g01711, Peaxi162Scf01056g10029, Peaxi162Scf00016g02029, Peaxi162Scf00281g00413,
Peaxi162Scf00747g00310, Peaxi162Scf00300g00005, Peaxi162Scf00484g00012, Peaxi162Scf00740g00054, Peaxi162Scf00003g01013, Peaxi162Scf00227g00113, Peaxi162Scf00961g00116, Peaxi162Scf00006g00421, Peaxi162Scf00442g00711, Peaxi162Scf01503g00017, Peaxi162Scf00170g00008, Peaxi162Scf00214g00011, Peaxi162Scf00225g00421, Peaxi162Scf00261g00157, Peaxi162Scf02261g00011, Peaxi162Scf01132g00318, Peaxi162Scf00085g01311, Peaxi162Scf00314g00229, Peaxi162Scf00232g01012, Peaxi162Scf00198g01120, Peaxi162Scf00089g00154, Peaxi162Scf00065g01031, Peaxi162Scf00224g00818, Peaxi162Scf00268g01215, Peaxi162Scf00360g00056,
Peaxi162Scf00003g04025, Peaxi162Scf00032g00018, Peaxi162Scf00362g00957, Peaxi162Scf00210g01615, Peaxi162Scf00078g00351, Peaxi162Scf00342g01215, Peaxi162Scf00218g01216, Peaxi162Scf00740g00554, Peaxi162Scf00558g00043, Peaxi162Scf00070g00024, Peaxi162Scf00139g00051, Peaxi162Scf00316g00027, Peaxi162Scf00423g00221, Peaxi162Scf00421g00412, Peaxi162Scf00362g01131, Peaxi162Scf00030g00410, Peaxi162Scf00793g00345, Peaxi162Scf00575g00079, Peaxi162Scf01503g00002, Peaxi162Scf00032g02724, Peaxi162Scf01243g00019, Peaxi162Scf00585g00076, Peaxi162Scf00603g00214, Peaxi162Scf00222g00096, Peaxi162Scf10385g00003,
Peaxi162Scf00209g00227, Peaxi162Scf00296g00910, Peaxi162Scf00498g00721, Peaxi162Scf00362g00151, Peaxi162Scf00066g01134, Peaxi162Scf00342t00532, Peaxi162Scf00136g00616, Peaxi162Scf00420g00330, Peaxi162Scf01072g00049, Peaxi162Scf00432g00043, Peaxi162Scf01035g00113, Peaxi162Scf00196g01021, Peaxi162Scf00094g01917, Peaxi162Scf00015g01514, Peaxi162Scf00128g01053, Peaxi162Scf00001g02516, Peaxi162Scf01090g00130, Peaxi162Scf00618g00417, Peaxi162Scf00020g02024, Peaxi162Scf00615g00065, Peaxi162Scf00047g02443, Peaxi162Scf00009g00132, Peaxi162Scf00192g00836, Peaxi162Scf00003g04624, Peaxi162Scf00284g00913,
Peaxi162Scf00054g00197, Peaxi162Scf00269g00153, Peaxi162Scf00683g00236, Peaxi162Scf00127g00206, Peaxi162Scf00786g00013, Peaxi162Scf01009g00022, Peaxi162Scf01336g00019, Peaxi162Scf00299g00548, Peaxi162Scf00045g02241, Peaxi162Scf00435g01012, Peaxi162Scf00465g00066, Peaxi162Scf00457g00043, Peaxi162Scf00017g02433, Peaxi162Scf00359g00213, Peaxi162Scf00145g00061, Peaxi162Scf01131g00012, Peaxi162Scf00264g00320, Peaxi162Scf00121g00023, Peaxi162Scf00586t00051, Peaxi162Scf00660g00817, Peaxi162Scf00071g00422, Peaxi162Scf00003g04524, Peaxi162Scf00357g00424, Peaxi162Scf01087g00123, Peaxi162Scf00154g00044,
Peaxi162Scf00428g00211, Peaxi162Scf01302g00033, Peaxi162Scf00003g01818, Peaxi162Scf00008g01718, Peaxi162Scf00572g00008, Peaxi162Scf00288g00109, Peaxi162Scf00565g00719, Peaxi162Scf00007g01329, Peaxi162Scf00256g00913, Peaxi162Scf00361g00101, Peaxi162Scf00064t00041, Peaxi162Scf00528g00419, Peaxi162Scf00469g00224, Peaxi162Scf00084g00092, Peaxi162Scf00232g00227, Peaxi162Scf00174g00083, Peaxi162Scf00788g00110, Peaxi162Scf01343g00147, Peaxi162Scf00057g00154, Peaxi162Scf00089g01729, Peaxi162Scf00495g00011, Peaxi162Scf00832g00006, Peaxi162Scf00605g00011, Peaxi162Scf00120g00525, Peaxi162Scf00015g00065,
Peaxi162Scf00242g01318, Peaxi162Scf00169g00319, Peaxi162Scf00000g07812, Peaxi162Scf00166g00047, Peaxi162Scf00241g00136, Peaxi162Scf00231g00117, Peaxi162Scf00324g00610, Peaxi162Scf01694g00018, Peaxi162Scf01294g00031, Peaxi162Scf01159g00226, Peaxi162Scf00084g00135, Peaxi162Scf00009g03513, Peaxi162Scf00153g00416, Peaxi162Scf01313g00025, Peaxi162Scf00445g00421, Peaxi162Scf00767g00033, Peaxi162Scf00079t00232, Peaxi162Scf00454g00037, Peaxi162Scf00074g00142, Peaxi162Scf00276g00616, Peaxi162Scf00401g00622, Peaxi162Scf01313g00116, Peaxi162Scf00091g01210, Peaxi162Scf00608g00089, Peaxi162Scf00179g00529,
Peaxi162Scf00661g00520, Peaxi162Scf00326g00074, Peaxi162Scf00299g00717, Peaxi162Scf00096g00004, Peaxi162Scf00024g00091, Peaxi162Scf00159g01651, Peaxi162Scf00422g00514, Peaxi162Scf00076g00023, Peaxi162Scf00498g00032, Peaxi162Scf01064g00027, Peaxi162Scf00807g00029, Peaxi162Scf00191g01430, Peaxi162Scf00102g00628, Peaxi162Scf03243g00002, Peaxi162Scf00904g00132, Peaxi162Scf00127g00193, Peaxi162Scf00166g00078, Peaxi162Scf00059g00113, Peaxi162Scf00146g00049, Peaxi162Scf01139g00005, Peaxi162Scf00332g00746, Peaxi162Scf00046g00230, Peaxi162Scf00169g00218, Peaxi162Scf00171g00533, Peaxi162Scf00420g00411,
Peaxi162Scf00032g00282, Peaxi162Scf00376g00211, Peaxi162Scf00084g01018, Peaxi162Scf00034g00315, Peaxi162Scf00128g00128, Peaxi162Scf00017g03267, Peaxi162Scf00207g00638, Peaxi162Scf00072g00012, Peaxi162Scf00387g00046, Peaxi162Scf00129g01652, Peaxi162Scf00525g00622, Peaxi162Scf00003g00329, Peaxi162Scf01063g00111, Peaxi162Scf00721g00003, Peaxi162Scf00363g00073, Peaxi162Scf00886g00003, Peaxi162Scf00463g00018, Peaxi162Scf01567g00009, Peaxi162Scf00270g01114, Peaxi162Scf01164g00020, Peaxi162Scf00016g01744, Peaxi162Scf00710g00532, Peaxi162Scf00436g00831, Peaxi162Scf00408g00018, Peaxi162Scf52871g00007,
Peaxi162Scf00094g01119, Peaxi162Scf00811g00441, Peaxi162Scf00074g00155, Peaxi162Scf00102g01056, Peaxi162Scf00189g00920, Peaxi162Scf00035g02520, Peaxi162Scf00003g03345, Peaxi162Scf00116g01011, Peaxi162Scf00284g00020, Peaxi162Scf00007g00077, Peaxi162Scf00436g00823, Peaxi162Scf00342t00058, Peaxi162Scf00011g00939, Peaxi162Scf00194g00019, Peaxi162Scf00464g00433, Peaxi162Scf00008g04510, Peaxi162Scf00255g00912, Peaxi162Scf00305g00034, Peaxi162Scf00004g10118, Peaxi162Scf00412g00043, Peaxi162Scf00011g00029, Peaxi162Scf00820g00046, Peaxi162Scf00011g00016, Peaxi162Scf00546t00021, Peaxi162Scf00370g00066,
Peaxi162Scf00309g00627, Peaxi162Scf00207g00838, Peaxi162Scf00700g00136, Peaxi162Scf00024g00138, Peaxi162Scf00809t00022, Peaxi162Scf00065g01429, Peaxi162Scf00121g00018, Peaxi162Scf00330g01217, Peaxi162Scf00915g00120, Peaxi162Scf00129g01124, Peaxi162Scf00995g00322, Peaxi162Scf00047g10224, Peaxi162Scf01713g00011, Peaxi162Scf00176g00155, Peaxi162Scf00871g00029, Peaxi162Scf00516g00324, Peaxi162Scf01030g00119, Peaxi162Scf00191g00113, Peaxi162Scf00027g02615, Peaxi162Scf00332g00021, Peaxi162Scf00892g00124, Peaxi162Scf00152g01233, Peaxi162Scf00126g10126, Peaxi162Scf00149g00049, Peaxi162Scf00186g01511,
Peaxi162Scf00017g00118, Peaxi162Scf00016g00525, Peaxi162Scf00310g00515, Peaxi162Scf00395g00054, Peaxi162Scf00024g01820, Peaxi162Scf00572g00001, Peaxi162Scf00658g00842, Peaxi162Scf00270g00089, Peaxi162Scf01024g00324, Peaxi162Scf00296g00055, Peaxi162Scf00527g00016, Peaxi162Scf00342t00527, Peaxi162Scf00714g00528, Peaxi162Scf00209g00086, Peaxi162Scf00266g00098, Peaxi162Scf00537g00062, Peaxi162Scf00201g00243, Peaxi162Scf00021g01111, Peaxi162Scf00705g00018, Peaxi162Scf00647g00111, Peaxi162Scf00362g00831, Peaxi162Scf00178g01110, Peaxi162Scf00238g00091, Peaxi162Scf00828g00210, Peaxi162Scf00001g10213,
Peaxi162Scf00158g00012, Peaxi162Scf00179g00710, Peaxi162Scf00058g00086, Peaxi162Scf00503g00003, Peaxi162Scf00040g03010, Peaxi162Scf00209g00931, Peaxi162Scf00371g00057, Peaxi162Scf00189g10019, Peaxi162Scf00120g01314, Peaxi162Scf00075g01928, Peaxi162Scf00337g00916, Peaxi162Scf00660g00079, Peaxi162Scf00497g00076, Peaxi162Scf00075g01322, Peaxi162Scf00129t00121, Peaxi162Scf00301t00111, Peaxi162Scf00943g00310, Peaxi162Scf01132g00019, Peaxi162Scf00148g00088, Peaxi162Scf00016g00183, Peaxi162Scf00366g00032, Peaxi162Scf00700g00239, Peaxi162Scf00038g01951, Peaxi162Scf00916g00134, Peaxi162Scf00177g00216,
Peaxi162Scf00025g02433, Peaxi162Scf00342t00413, Peaxi162Scf00084g00027, Peaxi162Scf00047g01229, Peaxi162Scf00592g00010, Peaxi162Scf00007g01115, Peaxi162Scf00342g00934, Peaxi162Scf00472g00077, Peaxi162Scf00449g00019, Peaxi162Scf00655g00327, Peaxi162Scf01172g00012, Peaxi162Scf00393g00062, Peaxi162Scf00275g00115, Peaxi162Scf00811g00222, Peaxi162Scf00469g00218, Peaxi162Scf00000g61010, Peaxi162Scf00207g01133, Peaxi162Scf00337g00002, Peaxi162Scf01302g00024, Peaxi162Scf00016g00625, Peaxi162Scf00006g00353, Peaxi162Scf01372g00041, Peaxi162Scf12724g00014, Peaxi162Scf00150g00411, Peaxi162Scf00238t00021,
Peaxi162Scf00304g01347, Peaxi162Scf00318g00916, Peaxi162Scf00399g00518, Peaxi162Scf00197g00045, Peaxi162Scf00531g00049, Peaxi162Scf00771g00216, Peaxi162Scf00884g00023, Peaxi162Scf00684g00121, Peaxi162Scf00013t00071, Peaxi162Scf00363g00412, Peaxi162Scf00836g00219, Peaxi162Scf00984g00245, Peaxi162Scf00844g00001, Peaxi162Scf00232g00525, Peaxi162Scf00505g00032, Peaxi162Scf00000g00507, Peaxi162Scf00093g00046, Peaxi162Scf00083g00425, Peaxi162Scf00064g00135, Peaxi162Scf00178g00067, Peaxi162Scf00092g01519, Peaxi162Scf00069g00078, Peaxi162Scf00517g00118, Peaxi162Scf00834g00013, Peaxi162Scf00092g00172,
Peaxi162Scf00637g00213, Peaxi162Scf00386g00931, Peaxi162Scf00071g00068, Peaxi162Scf00160g01418, Peaxi162Scf00040g00299, Peaxi162Scf00241g00528, Peaxi162Scf00751t00031, Peaxi162Scf00322g00027, Peaxi162Scf00401g00329, Peaxi162Scf00140g01119, Peaxi162Scf00075g00159, Peaxi162Scf00342t00411, Peaxi162Scf00363g00727, Peaxi162Scf00175g00062, Peaxi162Scf01392g00009, Peaxi162Scf00409g00422, Peaxi162Scf00013g01241, Peaxi162Scf00231g01223, Peaxi162Scf01414g00014, Peaxi162Scf00286g00820, Peaxi162Scf00689g00225, Peaxi162Scf01270g00127, Peaxi162Scf00241g00015, Peaxi162Scf01010g00129, Peaxi162Scf00015g01216,
Peaxi162Scf00320g00715, Peaxi162Scf00351g00123, Peaxi162Scf00038g01036, Peaxi162Scf00146g00813, Peaxi162Scf00823g00011, Peaxi162Scf00757g00221, Peaxi162Scf00047g02333, Peaxi162Scf00297g00052, Peaxi162Scf01514g00020, Peaxi162Scf00324g00081, Peaxi162Scf00089g01333, Peaxi162Scf00682g00009, Peaxi162Scf00207g00165, Peaxi162Scf00106g01916, Peaxi162Scf01426g00017, Peaxi162Scf00465g00113, Peaxi162Scf00094g00024, Peaxi162Scf00407g00312, Peaxi162Scf00073t00011, Peaxi162Scf00993g00334, Peaxi162Scf00392g00317, Peaxi162Scf00688g00425, Peaxi162Scf01265g00124, Peaxi162Scf00745g00846, Peaxi162Scf00610g00348,
Peaxi162Scf00745g00713, Peaxi162Scf00066g01516, Peaxi162Scf00382g00034, Peaxi162Scf00068g00172, Peaxi162Scf00389g00942, Peaxi162Scf00190g01214, Peaxi162Scf00342t00053, Peaxi162Scf00270g00064, Peaxi162Scf00286g00326, Peaxi162Scf00535g00123, Peaxi162Scf00060g00438, Peaxi162Scf00264g00214, Peaxi162Scf00411g00012, Peaxi162Scf00131g00101, Peaxi162Scf00274g00075, Peaxi162Scf00053g00203, Peaxi162Scf00336g00087, Peaxi162Scf00066g00912, Peaxi162Scf00128g01010, Peaxi162Scf00490g00018, Peaxi162Scf00027g00213, Peaxi162Scf00090g00142, Peaxi162Scf00958g00520, Peaxi162Scf00439g00049, Peaxi162Scf00089g01019,
Peaxi162Scf00021g00523, Peaxi162Scf00157g00213, Peaxi162Scf00401g00087, Peaxi162Scf00291g00046, Peaxi162Scf00005g01017, Peaxi162Scf00083g00915, Peaxi162Scf00038g00112, Peaxi162Scf00235g00064, Peaxi162Scf00062g01021, Peaxi162Scf00927g00035, Peaxi162Scf00102g00833, Peaxi162Scf00945g00110, Peaxi162Scf00503g00613, Peaxi162Scf00663g00009, Peaxi162Scf00045g02025, Peaxi162Scf00065g00324, Peaxi162Scf00681g00332, Peaxi162Scf00287g00122, Peaxi162Scf00528g00120, Peaxi162Scf00536g00084, Peaxi162Scf00013g00645, Peaxi162Scf00428g01027, Peaxi162Scf00624g00921, Peaxi162Scf00149g01015, Peaxi162Scf00112g01217,
Peaxi162Scf00064g01212, Peaxi162Scf01256g00222, Peaxi162Scf00390g00067, Peaxi162Scf00075g01420, Peaxi162Scf00111g00715, Peaxi162Scf00450g00733, Peaxi162Scf00380g00619, Peaxi162Scf00066g01621, Peaxi162Scf00042g02726, Peaxi162Scf00560g00733, Peaxi162Scf00159g01650, Peaxi162Scf00809g00036, Peaxi162Scf00732g00008, Peaxi162Scf00020g00149, Peaxi162Scf00694g00116, Peaxi162Scf00239g00129, Peaxi162Scf00437g00323, Peaxi162Scf00026g02516, Peaxi162Scf00684g00012, Peaxi162Scf00093g00056, Peaxi162Scf00362g01118, Peaxi162Scf00404g00014, Peaxi162Scf00242g00023, Peaxi162Scf00758g00054, Peaxi162Scf00001g00492,
Peaxi162Scf00408g00019, Peaxi162Scf00130g01110, Peaxi162Scf00016g00157, Peaxi162Scf00084g00410, Peaxi162Scf00207g01132, Peaxi162Scf00091g00063, Peaxi162Scf00271g00031, Peaxi162Scf00881g00239, Peaxi162Scf00833g00530, Peaxi162Scf01056g00119, Peaxi162Scf00500g00219, Peaxi162Scf00066g00114, Peaxi162Scf00785g00015, Peaxi162Scf00285g00014, Peaxi162Scf00696g00027, Peaxi162Scf00538g00532, Peaxi162Scf00802g00032, Peaxi162Scf00516g00005, Peaxi162Scf00421g00523, Peaxi162Scf00182g00057, Peaxi162Scf01310t00001, Peaxi162Scf01378g00115, Peaxi162Scf00123g00003, Peaxi162Scf00100g01517, Peaxi162Scf00220g00233,
Peaxi162Scf00493g00016, Peaxi162Scf00126g01027, Peaxi162Scf00912g00020, Peaxi162Scf00026g00913, Peaxi162Scf00054g00047, Peaxi162Scf00886g00015, Peaxi162Scf00126g00117, Peaxi162Scf00783g00227, Peaxi162Scf00002g05422, Peaxi162Scf74945g00001, Peaxi162Scf00285g00312, Peaxi162Scf01517g00130, Peaxi162Scf00236g00216, Peaxi162Scf00154g00934, Peaxi162Scf00342t00526, Peaxi162Scf00038t00101, Peaxi162Scf00222g00073, Peaxi162Scf00126g01620, Peaxi162Scf00165g01322, Peaxi162Scf00013g00134, Peaxi162Scf00135g00117, Peaxi162Scf00021g00117, Peaxi162Scf01039g00131, Peaxi162Scf00422g00711, Peaxi162Scf00329g00410,
Peaxi162Scf00372g00716, Peaxi162Scf00327g00079, Peaxi162Scf00008g00011, Peaxi162Scf00357g00616, Peaxi162Scf00217g00910, Peaxi162Scf02035g00017, Peaxi162Scf00056t00101, Peaxi162Scf00289g00059, Peaxi162Scf00016g02837, Peaxi162Scf00419g00035, Peaxi162Scf01064g00237, Peaxi162Scf01211g00015, Peaxi162Scf00942g00111, Peaxi162Scf00126g00002, Peaxi162Scf00049g02512, Peaxi162Scf00650g00312, Peaxi162Scf00228g00736, Peaxi162Scf00026g02810, Peaxi162Scf00420g00444, Peaxi162Scf00175g00218, Peaxi162Scf00412g00712, Peaxi162Scf00087g00133, Peaxi162Scf00342g00036, Peaxi162Scf00757g00222, Peaxi162Scf00003g02544,
Peaxi162Scf00725g00412, Peaxi162Scf01313g00232, Peaxi162Scf00347g00416, Peaxi162Scf00213g00018, Peaxi162Scf00658g00733, Peaxi162Scf00681g00221, Peaxi162Scf00786g00018, Peaxi162Scf00271g00133, Peaxi162Scf01026g00260, Peaxi162Scf00494g00412, Peaxi162Scf00916g00135, Peaxi162Scf00398g00058, Peaxi162Scf00388g01015, Peaxi162Scf00164g00525, Peaxi162Scf00003g00316, Peaxi162Scf00072g00087, Peaxi162Scf00016g03342, Peaxi162Scf00078g00099, Peaxi162Scf00231g00330, Peaxi162Scf00035g00092, Peaxi162Scf00047g00925, Peaxi162Scf00134g00189, Peaxi162Scf00474g00018, Peaxi162Scf00111g00633, Peaxi162Scf00627g00042,
Peaxi162Scf00258g00044, Peaxi162Scf00245g00118, Peaxi162Scf00559g00415, Peaxi162Scf00599g00069, Peaxi162Scf00970g00006, Peaxi162Scf00611g00064, Peaxi162Scf00051g01416, Peaxi162Scf00047g00130, Peaxi162Scf00081g01330, Peaxi162Scf00001g00286, Peaxi162Scf00942g00021, Peaxi162Scf00541g00022, Peaxi162Scf00627g00051, Peaxi162Scf00825g00016, Peaxi162Scf00710g00529, Peaxi162Scf00008g00488, Peaxi162Scf00304g00128, Peaxi162Scf00205g00817, Peaxi162Scf01022g00326, Peaxi162Scf00385g00063, Peaxi162Scf00214g01313, Peaxi162Scf00485g01217, Peaxi162Scf00376g00828, Peaxi162Scf00134g02023, Peaxi162Scf00094g00161,
Peaxi162Scf00147g00012, Peaxi162Scf00129g00128, Peaxi162Scf00268g01427, Peaxi162Scf01315g00114, Peaxi162Scf00120g01525, Peaxi162Scf00342t00531, Peaxi162Scf00168g01413, Peaxi162Scf00154g00620, Peaxi162Scf00521g00006, Peaxi162Scf00404g00030, Peaxi162Scf00269g01519, Peaxi162Scf00192g00519, Peaxi162Scf00928g00033, Peaxi162Scf00165g01014, Peaxi162Scf00208g00028, Peaxi162Scf00921g00023, Peaxi162Scf00430g00515, Peaxi162Scf00199g00915, Peaxi162Scf00097g01219, Peaxi162Scf00006g03625, Peaxi162Scf00541g00010, Peaxi162Scf00928g00024, Peaxi162Scf01827g00009, Peaxi162Scf00401g00424, Peaxi162Scf00382g00033,
Peaxi162Scf00694g00318, Peaxi162Scf00250g00511, Peaxi162Scf00074t00061, Peaxi162Scf00017g10317, Peaxi162Scf01350g00018, Peaxi162Scf00294g00813, Peaxi162Scf01164g00128, Peaxi162Scf00286g00338, Peaxi162Scf01063g00225, Peaxi162Scf00102g00530, Peaxi162Scf00386g00413, Peaxi162Scf00209g00940, Peaxi162Scf00045g01937, Peaxi162Scf00201g00007, Peaxi162Scf00613g00065, Peaxi162Scf00063g00612, Peaxi162Scf00465g00095, Peaxi162Scf00427g00511, Peaxi162Scf00020g01022, Peaxi162Scf00335t00061, Peaxi162Scf00005g00111, Peaxi162Scf00075g00192, Peaxi162Scf01292g00028, Peaxi162Scf00469g00629, Peaxi162Scf01233g00007,
Peaxi162Scf00303g00048, Peaxi162Scf00191g01319, Peaxi162Scf01313g00119, Peaxi162Scf00718g00053, Peaxi162Scf00045g00726, Peaxi162Scf00003g05397, Peaxi162Scf00299g00339, Peaxi162Scf00701g00029, Peaxi162Scf00095g00120, Peaxi162Scf00047g00005, Peaxi162Scf00285g00823, Peaxi162Scf00088g00616, Peaxi162Scf00064g00813, Peaxi162Scf00447g00214, Peaxi162Scf00002g00359, Peaxi162Scf00329g00811, Peaxi162Scf00038g01329, Peaxi162Scf00116g01621, Peaxi162Scf00266g00081, Peaxi162Scf00331g00061, Peaxi162Scf00564g00519, Peaxi162Scf01543g00120, Peaxi162Scf00575g00045, Peaxi162Scf00001t00021, Peaxi162Scf00010g00373,
Peaxi162Scf00001g00213, Peaxi162Scf00015g00347, Peaxi162Scf00182g00009, Peaxi162Scf00032g02518, Peaxi162Scf00152g00093, Peaxi162Scf00089g00427, Peaxi162Scf01492g00002, Peaxi162Scf00725g00114, Peaxi162Scf00134g00614, Peaxi162Scf00527g00056, Peaxi162Scf00807g00047, Peaxi162Scf00454g00111, Peaxi162Scf00039g00117, Peaxi162Scf00003g03947, Peaxi162Scf00620g00710, Peaxi162Scf00209g00331, Peaxi162Scf00451g00933, Peaxi162Scf00980g00016, Peaxi162Scf00041g02227, Peaxi162Scf00328g00119, Peaxi162Scf00238g00612, Peaxi162Scf00612g00210, Peaxi162Scf00001g03425, Peaxi162Scf00011g00031, Peaxi162Scf00213g01216,
Peaxi162Scf00855g00013, Peaxi162Scf00001g00529, Peaxi162Scf00222g00530, Peaxi162Scf00016g02428, Peaxi162Scf00409g00522, Peaxi162Scf00207g01618, Peaxi162Scf00672g00011, Peaxi162Scf00672g00078, Peaxi162Scf00006g04217, Peaxi162Scf00209g00095, Peaxi162Scf00011g02119, Peaxi162Scf00156g00413, Peaxi162Scf00202g00119, Peaxi162Scf00128g01744, Peaxi162Scf00484g00020, Peaxi162Scf00342t00511, Peaxi162Scf00415g00517, Peaxi162Scf00153g01843, Peaxi162Scf00487g00218, Peaxi162Scf00167g00029, Peaxi162Scf00702g00417, Peaxi162Scf00102g01537, Peaxi162Scf00139g01026, Peaxi162Scf00325g00079, Peaxi162Scf00009g00524,
Peaxi162Scf00833g00056, Peaxi162Scf00914g00528, Peaxi162Scf00377g00725, Peaxi162Scf00133g00155, Peaxi162Scf00165g00039, Peaxi162Scf00076g01039, Peaxi162Scf00076g00524, Peaxi162Scf00498g00119, Peaxi162Scf00215g10114, Peaxi162Scf00847g00211, Peaxi162Scf00457g00318, Peaxi162Scf00320g00053, Peaxi162Scf00665g00334, Peaxi162Scf00700g00345, Peaxi162Scf01327g00022, Peaxi162Scf01343g00111, Peaxi162Scf00068g00018, Peaxi162Scf00094g01715, Peaxi162Scf00531g00022, Peaxi162Scf00014g00062, Peaxi162Scf00171g00050, Peaxi162Scf00064g00223, Peaxi162Scf00276g00132, Peaxi162Scf00096g00151, Peaxi162Scf00090g00913,
Peaxi162Scf00003g04334, Peaxi162Scf00001g00282, Peaxi162Scf00715g00216, Peaxi162Scf00826g00022, Peaxi162Scf00017g02838, Peaxi162Scf00208g00132, Peaxi162Scf00688g00223, Peaxi162Scf00129g00126, Peaxi162Scf00359g01222, Peaxi162Scf00689g00121, Peaxi162Scf00660g00120, Peaxi162Scf01578g00018, Peaxi162Scf00175g00919, Peaxi162Scf00129g00543, Peaxi162Scf00390g10026, Peaxi162Scf00640g00032, Peaxi162Scf00327g00616, Peaxi162Scf00012g01927, Peaxi162Scf00264g00328, Peaxi162Scf00001g00064, Peaxi162Scf00928g00126, Peaxi162Scf00316g00517, Peaxi162Scf00236g00034, Peaxi162Scf00739g00125, Peaxi162Scf00285g00931,
Peaxi162Scf00315g00815, Peaxi162Scf00700g00031, Peaxi162Scf00057g00095, Peaxi162Scf00714g00121, Peaxi162Scf00075g00125, Peaxi162Scf00487g00054, Peaxi162Scf00027g02614, Peaxi162Scf00042g02729, Peaxi162Scf00525g00018, Peaxi162Scf00179g00009, Peaxi162Scf00219g00019, Peaxi162Scf00102g00165, Peaxi162Scf00559g00028, Peaxi162Scf00376g00214, Peaxi162Scf00156g00312, Peaxi162Scf00131t00131, Peaxi162Scf01372g00048, Peaxi162Scf00101g00121, Peaxi162Scf00215g01214, Peaxi162Scf00964g00025, Peaxi162Scf00015t00101, Peaxi162Scf00074g01724, Peaxi162Scf00045g00422, Peaxi162Scf00665g00310, Peaxi162Scf00159g00123,
Peaxi162Scf00270g00317, Peaxi162Scf01838g00003, Peaxi162Scf00006g00810, Peaxi162Scf00074g00039, Peaxi162Scf00015g00233, Peaxi162Scf00390t00072, Peaxi162Scf00744g00220, Peaxi162Scf00472g00069, Peaxi162Scf00545g00027, Peaxi162Scf00311g01110, Peaxi162Scf00241g00813, Peaxi162Scf00991g00337, Peaxi162Scf01265g00022, Peaxi162Scf00069g01337, Peaxi162Scf00264g00044, Peaxi162Scf00198g00088, Peaxi162Scf00130g00932, Peaxi162Scf00106g00162, Peaxi162Scf00989g00015, Peaxi162Scf00795g00061, Peaxi162Scf01208g00152, Peaxi162Scf01205g00153, Peaxi162Scf00776g00233, Peaxi162Scf61004g00001, Peaxi162Scf00440g00223,
Peaxi162Scf00008g02524, Peaxi162Scf00446g00029, Peaxi162Scf01364g00001, Peaxi162Scf00238g01311, Peaxi162Scf00005g02811, Peaxi162Scf00896g00011, Peaxi162Scf00915g00029, Peaxi162Scf00089g01735, Peaxi162Scf00558g00004, Peaxi162Scf00175g00017, Peaxi162Scf00951g00331, Peaxi162Scf00634g00516, Peaxi162Scf00011g01437, Peaxi162Scf00418g00114, Peaxi162Scf00042g02623, Peaxi162Scf00437g00052, Peaxi162Scf00016g01628, Peaxi162Scf00066g01714, Peaxi162Scf00739g00431, Peaxi162Scf00159g00054, Peaxi162Scf00089g01316, Peaxi162Scf00504g00106, Peaxi162Scf00130g00832, Peaxi162Scf00060g00811, Peaxi162Scf00889g00228,
Peaxi162Scf00047g01126, Peaxi162Scf01461g00029, Peaxi162Scf00822g00314, Peaxi162Scf01101g00016, Peaxi162Scf00569g00008, Peaxi162Scf00029g03211, Peaxi162Scf00038g00824, Peaxi162Scf00083g00516, Peaxi162Scf00878g00026, Peaxi162Scf00535g00737, Peaxi162Scf00921g00247, Peaxi162Scf00036g00413, Peaxi162Scf00060g00081, Peaxi162Scf00232g00530, Peaxi162Scf00192g01018, Peaxi162Scf00013g03327, Peaxi162Scf00896g00014, Peaxi162Scf00327g00026, Peaxi162Scf00891g00120, Peaxi162Scf00141g00048, Peaxi162Scf00569g00536, Peaxi162Scf00095g00920, Peaxi162Scf00195g00127, Peaxi162Scf00185g00827, Peaxi162Scf00274g00336,
Peaxi162Scf00204g00033, Peaxi162Scf00129g00156, Peaxi162Scf02035g00014, Peaxi162Scf00074g01737, Peaxi162Scf00013g00227, Peaxi162Scf00114g00127, Peaxi162Scf00527g00215, Peaxi162Scf00007g00431, Peaxi162Scf00023g01415, Peaxi162Scf00765g00214, Peaxi162Scf00166g00419, Peaxi162Scf00154g00045, Peaxi162Scf00061g03010, Peaxi162Scf01270g00111, Peaxi162Scf00568g00417, Peaxi162Scf00166g00932, Peaxi162Scf00003g00424, Peaxi162Scf00111g01322, Peaxi162Scf00089g01743, Peaxi162Scf00334g01211, Peaxi162Scf00165g00818, Peaxi162Scf01227g00007, Peaxi162Scf01342g00001, Peaxi162Scf00390g00218, Peaxi162Scf00207g01368,
Peaxi162Scf00402g00816, Peaxi162Scf00286g00828, Peaxi162Scf00886g00028, Peaxi162Scf00062g00069, Peaxi162Scf00007t00121, Peaxi162Scf00015g00812, Peaxi162Scf00395g00112, Peaxi162Scf00755g00019, Peaxi162Scf00134g00061, Peaxi162Scf00111g00318, Peaxi162Scf00362g01160, Peaxi162Scf00352g00215, Peaxi162Scf00498g00314, Peaxi162Scf00598g00089, Peaxi162Scf00281g00079, Peaxi162Scf00988g00323, Peaxi162Scf00174g01413, Peaxi162Scf00007g02727, Peaxi162Scf00516g00518, Peaxi162Scf00710g00525, Peaxi162Scf00526g00821, Peaxi162Scf00309g00121, Peaxi162Scf00272g00222, Peaxi162Scf01038g00137, Peaxi162Scf00021g01723,
Peaxi162Scf00074g00143, Peaxi162Scf00472g00413, Peaxi162Scf00010g00028, Peaxi162Scf00222g00117, Peaxi162Scf00802g00238, Peaxi162Scf00017g02016, Peaxi162Scf00386g00219, Peaxi162Scf00003g04425, Peaxi162Scf00743g00013, Peaxi162Scf00409g00218, Peaxi162Scf00875g00226, Peaxi162Scf00809g00410, Peaxi162Scf00114g01016, Peaxi162Scf00136g01912, Peaxi162Scf00274g00439, Peaxi162Scf00415g00519, Peaxi162Scf00373g00094, Peaxi162Scf00177g00001, Peaxi162Scf00152g00135, Peaxi162Scf00086g02522, Peaxi162Scf00129g00014, Peaxi162Scf00122g01720, Peaxi162Scf00305g01117, Peaxi162Scf00000g00587, Peaxi162Scf00136g00058,
Peaxi162Scf00021g00721, Peaxi162Scf00551g00011, Peaxi162Scf00441g00015, Peaxi162Scf01642g00002, Peaxi162Scf00013g00943, Peaxi162Scf00069g02239, Peaxi162Scf00011g00365, Peaxi162Scf00122g02013, Peaxi162Scf00395g00088, Peaxi162Scf00835g00332, Peaxi162Scf00015g01916, Peaxi162Scf03709g00004, Peaxi162Scf00124g01419, Peaxi162Scf00442g00627, Peaxi162Scf00111g01321, Peaxi162Scf00139g00013, Peaxi162Scf00294g00122, Peaxi162Scf00234g00219, Peaxi162Scf00029g03217, Peaxi162Scf00615g00067, Peaxi162Scf00034g00114, Peaxi162Scf00288g00814, Peaxi162Scf00502g00215, Peaxi162Scf00348g00817, Peaxi162Scf01192g00314

Regulon: Peaxi162Scf00296g00111 targets
